Type IVB secretion/DNA transfer system in Coraliomargarita akajimensis DSM 45221

Genome GCF_000025905.1 (Verrucomicrobiota); 1 of 7 orthologous groups present.

- DotG, Type IVB secretion/DNA transfer system protein DotG/IcmE, contains pentapeptide repeats (COG1357): CAKA_RS00505 (WP_013041860.1, 406 aa)
Not found in this genome: DotC (COG6034), DotD (COG6035), DotE (COG6036), DotF (COG6037), DotH (COG6038), DotN (COG6039)
